Pathway: Teichoic acid biosynthesis - Candidatus Brevifilum fermentans
KEGG pathway abat00552
Organism: Candidatus Brevifilum fermentans (Prokaryotes > Bacteria > Chloroflexota > Brevifilum)
The steps and any description are KEGG's general ones. This genome's genes are matched to them by orthology.
Only part of this genome's gene assignments is listed here.
Class: Metabolism > Glycan biosynthesis and metabolism

[Reactions]
  di-trans,poly-cis-Undecaprenyl diphosphate => di-trans,poly-cis-Undecaprenyl phosphate. di-trans,poly-cis-Undecaprenyl diphosphate + H2O <=> di-trans,poly-cis-Undecaprenyl phosphate + Orthophosphate (R05627, EC 3.6.1.27). Catalysed by undecaprenyl-diphosphatase: uppP (CFX1CAM_1772).
